# Sulfur relay system - Stenotrophomonas lactitubi
KEGG pathway slab04122
Organism: Stenotrophomonas lactitubi (Prokaryotes > Bacteria > other Gammaproteobacteria > Stenotrophomonas)
Projected from a reference pathway through KEGG orthologs, so not all of it need apply to this organism.
Only part of this genome's gene assignments is listed here.
Class: Genetic Information Processing > Folding, sorting and degradation

[Genes]
mnmA (AB9L18_10570): tRNA-uridine 2-sulfurtransferase [K00566; EC 2.8.1.13]
thiS (AB9L18_04330): sulfur carrier protein [K03154]
moaCB (AB9L18_08970): cyclic pyranopterin monophosphate synthase [K03637; EC 4.6.1.17]
moaA (AB9L18_08965): GTP 3',8-cyclase [K03639; EC 4.1.99.22]
moeB (AB9L18_11875): sulfur-carrier protein adenylyltransferase/sulfurtransferase [K21147; EC 2.7.7.80, 2.7.7.-, 2.8.1.11, 2.8.1.-]
